phaeogem Aureococcus anophagefferens: thiamine diphosphate biosynthesis IV (eukaryotes)
Organism: Aureococcus anophagefferens
3 reactions and 6 genes.

1. 2-Methyl-4-amino-5-hydroxymethylpyrimidine-diphosphate:4-methyl-5-
   4-methyl-5-(2-phosphooxyethyl)thiazole + 4-amino-2-methyl-5-(diphosphooxymethyl)pyrimidine + H+ -> thiamine phosphate + diphosphate  (cytosol)
   Genes: (EGB07533) or (EGB06309)

2. acid phosphatase
   thiamine phosphate + H2O -> thiamine + phosphate  (cytosol)
   Genes: EGB03854

3. thiamine diphosphokinase
   thiamine + ATP -> H+ + thiamine diphosphate + AMP  (cytosol)
   Genes: (EGB08235) or (EGB04585) or (EGB11871)

Genes: EGB03854, EGB07533, EGB06309, EGB08235, EGB04585, EGB11871